A KEGG organism pathway
Organism: Pyrus x bretschneideri (Chinese white pear) (Eukaryotes > Plants > Eudicots > Rose family)
The steps and any description are KEGG's general ones. This genome's genes are matched to them by orthology.

Reaction sequence 1:
1) Ethanolamine => Ethanolamine phosphate. ATP + Ethanolamine <=> ADP + Ethanolamine phosphate (R01468, EC 2.7.1.82). Catalysed by ethanolamine kinase: 103958298; choline/ethanolamine kinase: 103927902, 103952107, 103929087, 103959982.
2) Ethanolamine phosphate => CDP-ethanolamine. CTP + Ethanolamine phosphate <=> Diphosphate + CDP-ethanolamine (R02038, EC 2.7.7.14). Catalysed by ethanolamine-phosphate cytidylyltransferase: 103930263, 103934798, 103933772, 103960164.
3) CDP-ethanolamine => Phosphatidylethanolamine. CDP-ethanolamine + 1,2-Diacyl-sn-glycerol <=> CMP + Phosphatidylethanolamine (R02057, EC 2.7.8.1). Catalysed by ethanolaminephosphotransferase: 103965009, 103956232.

Reaction sequence 2 (genes listed for only part of it):
1) Choline => Choline phosphate. ATP + Choline <=> ADP + Choline phosphate (R01021, EC 2.7.1.32). Catalysed by choline/ethanolamine kinase: 103927902, 103952107, 103929087, 103959982.
2) Choline phosphate => CDP-choline. CTP + Choline phosphate <=> Diphosphate + CDP-choline (R01890, EC 2.7.7.15). Catalysed by choline-phosphate cytidylyltransferase: 103945182, 103941110, 103939511, 103953240, 103932420.
3) CDP-choline => Phosphatidylcholine. Reaction R01321. No gene is listed for this step.

Reaction sequence 3 (genes listed for only part of it):
1) Phosphatidate => CDP-diacylglycerol. CTP + Phosphatidate <=> Diphosphate + CDP-diacylglycerol (R01799, EC 2.7.7.41). Catalysed by phosphatidate cytidylyltransferase: 103945364, 103948254, 103941425, 103964556.
2) CDP-diacylglycerol => Phosphatidylserine. Reaction R01800. No gene is listed for this step.
3) Phosphatidylserine => Phosphatidylethanolamine. Phosphatidylserine <=> Phosphatidylethanolamine + CO2 (R02055, EC 4.1.1.65). Catalysed by phosphatidylserine decarboxylase: 103926569.

Further reactions:
  Phosphatidyl-N-methylethanolamine => Phosphatidyl-N-dimethylethanolamine. S-Adenosyl-L-methionine + Phosphatidyl-N-methylethanolamine <=> S-Adenosyl-L-homocysteine + Phosphatidyl-N-dimethylethanolamine (R03424, EC 2.1.1.71). Catalysed by phosphatidyl-N-methylethanolamine N-methyltransferase: 103941163, 103945361.
  Phosphatidyl-N-dimethylethanolamine => Phosphatidylcholine. S-Adenosyl-L-methionine + Phosphatidyl-N-dimethylethanolamine <=> S-Adenosyl-L-homocysteine + Phosphatidylcholine (R01320, EC 2.1.1.71). Catalysed by phosphatidyl-N-methylethanolamine N-methyltransferase: 103941163, 103945361.
  Phosphatidylcholine => Phosphatidate. Phosphatidylcholine + H2O <=> Phosphatidate + Choline (R01310, EC 3.1.4.4). Catalysed by phospholipase D1/2: 103927338, 103939953, 103930592, 103946698, 103946322, 103934099, 103953430, 103942113, 103929621, 103953941, 103955263, 103960470, 103958326, 103959370, 103966454, 103966461, 103957160, 103936695; phospholipase D3/4: 103953646.
  Phosphatidate => 1,2-Diacyl-sn-glycerol. Phosphatidate + H2O <=> 1,2-Diacyl-sn-glycerol + Orthophosphate (R02239, EC 3.1.3.4). Catalysed by phosphatidate phosphatase LPIN: 103933767, 103932972, 103949973, 103949679; diacylglycerol diphosphate phosphatase / phosphatidate phosphatase: 103948031, 103948040, 103948472, 103950619, 103933352, 103936016, 103947088, 103947089.
  1,2-Diacyl-sn-glycerol => Phosphatidate. ATP + 1,2-Diacyl-sn-glycerol <=> ADP + Phosphatidate (R02240, EC 2.7.1.107). Catalysed by diacylglycerol kinase (ATP): 103930862, 103932244, 103931359, 103941540, 103944468, 103942056, 103967898, 103967926.
  Phosphatidylcholine => Choline phosphate + 1,2-Diacyl-sn-glycerol. Phosphatidylcholine + H2O <=> 1,2-Diacyl-sn-glycerol + Choline phosphate (R01312, EC 3.1.4.3). Catalysed by phospholipase C: 103939988, 103931646, 103939231, 103950000, 103929562, 103960753, 103964042, 103963201, 103951689, 103951688.
  Phosphatidylcholine => 1-Acyl-sn-glycero-3-phosphocholine. Phosphatidylcholine + H2O <=> 1-Acyl-sn-glycero-3-phosphocholine + Fatty acid (R01315, EC 3.1.1.4). Catalysed by secretory phospholipase A2: 103931618, 103939520, 103937452, 103937453, 103959387; TAG lipase / steryl ester hydrolase / phospholipase A2 / LPA acyltransferase: 103940227, 103933970; cytosolic phospholipase A2: 103942742.
  1-Acyl-sn-glycero-3-phosphocholine => Phosphatidylcholine. Acyl-CoA + 1-Acyl-sn-glycero-3-phosphocholine <=> CoA + Phosphatidylcholine (R01318, EC 2.3.1.23). Catalysed by lysophosphatidylcholine acyltransferase / lyso-PAF acetyltransferase: 103954506, 103955409, 103955486, 103964660; lysophospholipid acyltransferase: 103936150, 103931841, 103954094, 103954096, 103966482.
  Phosphatidylcholine => 2-Acyl-sn-glycero-3-phosphocholine. Phosphatidylcholine + H2O <=> 2-Acyl-sn-glycero-3-phosphocholine + Fatty acid (R01316, EC 3.1.1.32). Catalysed by phospholipase A1: 103944959, 103944969, 103962270; phospholipase A1: 103951838, 103945147, 103965089.
  sn-Glycero-3-phosphocholine => sn-Glycerol 3-phosphate + Choline. sn-Glycero-3-phosphocholine + H2O <=> Choline + sn-Glycerol 3-phosphate (R01030, EC 3.1.4.46). Catalysed by glycerophosphoryl diester phosphodiesterase: 103930605, 103937763; glycerophosphodiester phosphodiesterase: 103943629, 103941021, 103966565, 103929059, 103936100, 103938517.
  sn-Glycerol 3-phosphate <=> Glycerone phosphate. sn-Glycerol 3-phosphate + NAD+ <=> Glycerone phosphate + NADH + H+ (R00842, EC 1.1.1.8). Catalysed by glycerol-3-phosphate dehydrogenase (NAD+): 103927132, 103945550, 103932939, 103960957, 103957627, 103959697, 103953735, 103953210.
  1-Acyl-sn-glycerol 3-phosphate => Phosphatidate. Phosphatidate + CoA <=> 1-Acyl-sn-glycerol 3-phosphate + Acyl-CoA (R02241, EC 2.3.1.51). Catalysed by 1-acyl-sn-glycerol-3-phosphate acyltransferase: 103949063, 103955987; lysocardiolipin and lysophospholipid acyltransferase: 103940129, 103940128, 103954261, 103955441; lysophospholipid acyltransferase: 103936150, 103931841, 103954094, 103954096, 103966482; lysophosphatidic acid acyltransferase / lysophosphatidylinositol acyltransferase: 103927748, 103936879, 103932315, 103963902; TAG lipase / steryl ester hydrolase / phospholipase A2 / LPA acyltransferase: 103940227, 103933970.
  sn-Glycerol 3-phosphate <=> Glycerone phosphate. sn-Glycerol 3-phosphate + FAD <=> Glycerone phosphate + FADH2 (R00848, EC 1.1.5.3). Catalysed by glycerol-3-phosphate dehydrogenase: 103958391.
  sn-Glycerol 3-phosphate => 1-Acyl-sn-glycerol 3-phosphate. sn-Glycerol 3-phosphate + Acyl-CoA <=> 1-Acyl-sn-glycerol 3-phosphate + CoA (R00851, EC 2.3.1.15). Catalysed by glycerol-3-phosphate O-acyltransferase: 103940137, 103936033, 103962491; glycerol-3-phosphate O-acyltransferase 3/4: 103936051, 103936053, 103936673, 103937258, 103962411; glycerol-3-phosphate acyltransferase: 103931179, 103932259, 103947443, 103934471, 103949465, 103953114, 103942961, 103935642, 103959575, 103966054, 103956873.
  CDP-glycerol => sn-Glycerol 3-phosphate. CDP-glycerol + H2O <=> CMP + sn-Glycerol 3-phosphate (R00855, EC 3.6.1.16). Catalysed by manganese-dependent ADP-ribose/CDP-alcohol diphosphatase: 103952940.
  Acyl-CoA + sn-Glycerol 3-phosphate => 2-Acyl-sn-glycerol 3-phosphate. sn-Glycerol 3-phosphate + Acyl-CoA <=> 2-Acyl-sn-glycerol 3-phosphate + CoA (R06872, EC 2.3.1.198). Catalysed by glycerol-3-phosphate acyltransferase: 103931179, 103932259, 103947443, 103934471, 103949465, 103953114, 103942961, 103935642, 103959575, 103966054, 103956873.
  Phosphatidylserine => 2-Acyl-sn-glycero-3-phosphoserine. Phosphatidylserine + H2O <=> 2-Acyl-sn-glycero-3-phosphoserine + Fatty acid (R04034, EC 3.1.1.32). Catalysed by phospholipase A1: 103944959, 103944969, 103962270; phospholipase A1: 103951838, 103945147, 103965089.
  2-Acyl-sn-glycero-3-phosphocholine => sn-Glycero-3-phosphocholine. 2-Acyl-sn-glycero-3-phosphocholine + H2O <=> sn-Glycero-3-phosphocholine + Fatty acid (R02747, EC 3.1.1.5). Catalysed by lysophospholipase II: 103926566, 103939292, 103937108, 103927554.
  Phosphatidylethanolamine => Phosphatidate. Phosphatidylethanolamine + H2O <=> Ethanolamine + Phosphatidate (R02051, EC 3.1.4.4). Catalysed by phospholipase D1/2: 103927338, 103939953, 103930592, 103946698, 103946322, 103934099, 103953430, 103942113, 103929621, 103953941, 103955263, 103960470, 103958326, 103959370, 103966454, 103966461, 103957160, 103936695; phospholipase D3/4: 103953646.
  Phosphatidylethanolamine => Ethanolamine phosphate + 1,2-Diacyl-sn-glycerol. Phosphatidylethanolamine + H2O <=> 1,2-Diacyl-sn-glycerol + Ethanolamine phosphate (R02052, EC 3.1.4.3, 3.1.4.62). Catalysed by phospholipase C: 103939988, 103931646, 103939231, 103950000, 103929562, 103960753, 103964042, 103963201, 103951689, 103951688; ceramide phosphoethanolamine synthase / phosphatidylethanolamine phospholipase C: 103938686, 103949419.
  Ethanolamine phosphate => N-Methylethanolamine phosphate. S-Adenosyl-L-methionine + Ethanolamine phosphate <=> S-Adenosyl-L-homocysteine + N-Methylethanolamine phosphate (R02037, EC 2.1.1.103). Catalysed by phosphoethanolamine N-methyltransferase: 103946940, 103950575.
  N-Methylethanolamine phosphate => Phosphodimethylethanolamine. S-Adenosyl-L-methionine + N-Methylethanolamine phosphate <=> S-Adenosyl-L-homocysteine + Phosphodimethylethanolamine (R06868, EC 2.1.1.103). Catalysed by phosphoethanolamine N-methyltransferase: 103946940, 103950575.
  Phosphodimethylethanolamine => Choline phosphate. S-Adenosyl-L-methionine + Phosphodimethylethanolamine <=> S-Adenosyl-L-homocysteine + Choline phosphate (R06869, EC 2.1.1.103). Catalysed by phosphoethanolamine N-methyltransferase: 103946940, 103950575.
  Phosphatidylethanolamine => 1-Acyl-sn-glycero-3-phosphoethanolamine. Phosphatidylethanolamine + H2O <=> 1-Acyl-sn-glycero-3-phosphoethanolamine + Fatty acid (R02053, EC 3.1.1.4). Catalysed by secretory phospholipase A2: 103931618, 103939520, 103937452, 103937453, 103959387; TAG lipase / steryl ester hydrolase / phospholipase A2 / LPA acyltransferase: 103940227, 103933970; cytosolic phospholipase A2: 103942742.
  sn-Glycero-3-phosphoethanolamine => Ethanolamine + sn-Glycerol 3-phosphate. sn-Glycero-3-phosphoethanolamine + H2O <=> Ethanolamine + sn-Glycerol 3-phosphate (R01470, EC 3.1.4.46). Catalysed by glycerophosphoryl diester phosphodiesterase: 103930605, 103937763; glycerophosphodiester phosphodiesterase: 103943629, 103941021, 103966565, 103929059, 103936100, 103938517.
  1-Acyl-sn-glycero-3-phosphoethanolamine => Phosphatidylethanolamine. Phosphatidylethanolamine + CoA <=> 1-Acyl-sn-glycero-3-phosphoethanolamine + Acyl-CoA (R04480, EC 2.3.1.23). Catalysed by lysophospholipid acyltransferase: 103936150, 103931841, 103954094, 103954096, 103966482.
  Phosphatidylethanolamine => 2-Acyl-sn-glycero-3-phosphoethanolamine. Phosphatidylethanolamine + H2O <=> 2-Acyl-sn-glycero-3-phosphoethanolamine + Fatty acid (R02054, EC 3.1.1.32). Catalysed by phospholipase A1: 103944959, 103944969, 103962270; phospholipase A1: 103951838, 103945147, 103965089.
  2-Acyl-sn-glycero-3-phosphoethanolamine => sn-Glycero-3-phosphoethanolamine. 2-Acyl-sn-glycero-3-phosphoethanolamine + H2O <=> Fatty acid + sn-Glycero-3-phosphoethanolamine (R03417, EC 3.1.1.5). Catalysed by lysophospholipase II: 103926566, 103939292, 103937108, 103927554.
  Phosphatidylethanolamine => Phosphatidylserine. Phosphatidylethanolamine + L-Serine <=> Phosphatidylserine + Ethanolamine (R07376, EC 2.7.8.29). Catalysed by phosphatidylserine synthase 2: 103948159, 103947074.
  CDP-diacylglycerol => Phosphatidylglycerophosphate. CDP-diacylglycerol + sn-Glycerol 3-phosphate <=> CMP + Phosphatidylglycerophosphate (R01801, EC 2.7.8.5). Catalysed by CDP-diacylglycerol---glycerol-3-phosphate 3-phosphatidyltransferase: 103948333.
  Phosphatidylglycerophosphate => Phosphatidylglycerol. Phosphatidylglycerophosphate + H2O <=> Phosphatidylglycerol + Orthophosphate (R02029, EC 3.1.3.27). Catalysed by phosphatidylglycerophosphatase: 103947460, 103966212.
  Phosphatidylglycerol => 1,2-Diacyl-sn-glycerol + 1,2-Diacyl-sn-glycerol. Phosphatidylglycerol + H2O <=> 1,2-Diacyl-sn-glycerol + sn-Glycerol 3-phosphate (R02027, EC 3.1.4.3). Catalysed by phospholipase C: 103939988, 103931646, 103939231, 103950000, 103929562, 103960753, 103964042, 103963201, 103951689, 103951688.
  CDP-diacylglycerol + Phosphatidylglycerol => Cardiolipin. Phosphatidylglycerol + CDP-diacylglycerol <=> Cardiolipin + CMP (R02030, EC 2.7.8.41). Catalysed by cardiolipin synthase (CMP-forming): 103948298.
  Monolysocardiolipin => Cardiolipin. Acyl-CoA + Monolysocardiolipin <=> CoA + Cardiolipin (R09037, EC 2.3.1.-). Catalysed by monolysocardiolipin acyltransferase: 103950207, 103959126, 103965303; lysocardiolipin and lysophospholipid acyltransferase: 103940129, 103940128, 103954261, 103955441.
  CDP-diacylglycerol => 1-Phosphatidyl-D-myo-inositol. CDP-diacylglycerol + myo-Inositol <=> CMP + 1-Phosphatidyl-D-myo-inositol (R01802, EC 2.7.8.11). Catalysed by CDP-diacylglycerol--inositol 3-phosphatidyltransferase: 103946633, 103965593.
  1-Acylglycerophosphoinositol => 1-Phosphatidyl-D-myo-inositol. Acyl-CoA + 1-Acylglycerophosphoinositol <=> CoA + 1-Phosphatidyl-D-myo-inositol (R09034, EC 2.3.1.-). Catalysed by lysocardiolipin and lysophospholipid acyltransferase: 103940129, 103940128, 103954261, 103955441; lysophospholipid acyltransferase: 103936150, 103931841, 103954094, 103954096, 103966482; lysophosphatidic acid acyltransferase / lysophosphatidylinositol acyltransferase: 103927748, 103936879, 103932315, 103963902.
  1-Acyl-sn-glycero-3-phosphoserine => Phosphatidylserine. Acyl-CoA + 1-Acyl-sn-glycero-3-phosphoserine <=> CoA + Phosphatidylserine (R09035, EC 2.3.1.-). Catalysed by lysophospholipid acyltransferase: 103936150, 103931841, 103954094, 103954096, 103966482.
  1-Acyl-sn-glycero-3-phosphoglycerol => Phosphatidylglycerol. Acyl-CoA + 1-Acyl-sn-glycero-3-phosphoglycerol <=> CoA + Phosphatidylglycerol (R09036, EC 2.3.1.-). Catalysed by lysophosphatidylcholine acyltransferase / lyso-PAF acetyltransferase: 103954506, 103955409, 103955486, 103964660; lysocardiolipin and lysophospholipid acyltransferase: 103940129, 103940128, 103954261, 103955441; lysophospholipid acyltransferase: 103936150, 103931841, 103954094, 103954096, 103966482.
  L-Serine => Ethanolamine. L-Serine <=> Ethanolamine + CO2 (R12757, EC 4.1.1.-). Catalysed by serine decarboxylase: 103935574, 103957762, 103957987.

Other genes on the map:
  103942407: lysophospholipase 1-like [K13333; EC 3.1.1.5]
  103942408: LOW QUALITY PROTEIN: lysophospholipase 1-like [K13333; EC 3.1.1.5]
  103942409: lysophospholipase 2-like [K13333; EC 3.1.1.5]

Name of this pathway: Glycerophospholipid metabolism - Pyrus x bretschneideri (Chinese white pear)
KEGG pathway pxb00564
Class: Metabolism > Lipid metabolism

Modules complete in this genome:
  Phosphatidylethanolamine (PE) biosynthesis, ethanolamine => PE (M00092)
